AGORA2 Alistipes shahii ERR2221103: Urea cycle
Organism: Alistipes shahii ERR2221103
3 reactions and 2 genes.

reaction | equation | compartment | EC | gene rule | PMID
Acetylornithine deacetylase, reversible | N(2)-acetyl-L-ornithine + Water ⇌ Acetate + Ornithine | cytosol | 3.5.1.14, 3.5.1.16 | ERR2221103.contigs.RAST.CDS.2262 | -
N-acetyl-g-glutamyl-phosphate reductase | 2-acetamido-5-oxopentanoate + Nicotinamide adenine dinucleotide phosphate + hydrogenphosphate ⇌ N-acetyl-L-gamma-glutamyl phosphate(3-) + proton + Nicotinamide adenine dinucleotide phosphate - reduced | cytosol | 1.2.1.38 | ERR2221103.contigs.RAST.CDS.2266 | -
L-Glutamate 5-Semialdehyde Dehydratase (Spontaneous) | L-Glutamate 5-semialdehyde → 1-Pyrroline-5-carboxylate + Water + proton | cytosol | - | - | -

Genes: ERR2221103.contigs.RAST.CDS.2262, ERR2221103.contigs.RAST.CDS.2266